C21-steroid hormone metabolism in Macaca mulatta

Class: Lipid metabolism. Proteins placed by automatic annotation (unreviewed entries).

Member: cholesterol monooxygenase (side-chain-cleaving) (EC 1.14.15.6). Genes: CYP11A1 (I2CWI8)
  6 reduced [adrenodoxin] + cholesterol + 3 O2 + 6 H(+) = 4-methylpentanal + pregnenolone + 6 oxidized [adrenodoxin] + 4 H2O [RHEA:35739]
  (22R)-hydroxycholesterol + 2 reduced [adrenodoxin] + O2 + 2 H(+) = (20R,22R)-20,22-dihydroxycholesterol + 2 oxidized [adrenodoxin] + H2O [RHEA:34339]
  (20R,22R)-20,22-dihydroxycholesterol + 2 reduced [adrenodoxin] + O2 + 2 H(+) = 4-methylpentanal + pregnenolone + 2 oxidized [adrenodoxin] + 2 H2O [RHEA:34343]
  2 reduced [adrenodoxin] + cholesterol + O2 + 2 H(+) = (22R)-hydroxycholesterol + 2 oxidized [adrenodoxin] + H2O [RHEA:34335]
Other members. Genes: CYP11A1 (A0ACM8QZ52)
